Organism: Luteimonas deserti. Proteins placed by automatic annotation (unreviewed entries).

Sub-pathway: glycolate from 2-phosphoglycolate
Step 1 of 1: phosphoglycolate phosphatase (EC 3.1.3.18). Genes: gph (H0E82_11615, A0A7Z0TZF9)
  2-phosphoglycolate + H2O = glycolate + phosphate [RHEA:14369]

Pathway: glycolate biosynthesis (organic acid metabolism) in Luteimonas deserti.
